Pinene, camphor and geraniol degradation - Streptomyces violascens
KEGG pathway svio00907
Organism: Streptomyces violascens (Prokaryotes > Bacteria > Actinomycetota > Streptomyces)
Projected from a reference pathway through KEGG orthologs, so not all of it need apply to this organism.
Class: Metabolism > Metabolism of terpenoids and polyketides

[Reactions]
3-Hydroxy-3-(4-methylpent-3-en-1-yl)glutaryl-CoA => 7-Methyl-3-oxo-6-octenoyl-CoA. 3-Hydroxy-3-(4-methylpent-3-en-1-yl)glutaryl-CoA <=> 7-Methyl-3-oxo-6-octenoyl-CoA + Acetate (R08090, EC 4.1.3.4). Catalysed by hydroxymethylglutaryl-CoA lyase: HWN34_21250.
7-Methyl-3-oxo-6-octenoyl-CoA => 5-Methylhex-4-enoyl-CoA. 7-Methyl-3-oxo-6-octenoyl-CoA + CoA <=> 5-Methylhex-4-enoyl-CoA + Acetyl-CoA (R08091, EC 2.3.1.16). Catalysed by acetyl-CoA acyltransferase: HWN34_04515.
(2E)-5-Methylhexa-2,4-dienoyl-CoA => 3-Hydroxy-5-methylhex-4-enoyl-CoA. (2E)-5-Methylhexa-2,4-dienoyl-CoA + H2O <=> 3-Hydroxy-5-methylhex-4-enoyl-CoA (R08093, EC 4.2.1.17). Catalysed by enoyl-CoA hydratase: HWN34_07585; 3-hydroxyacyl-CoA dehydrogenase / enoyl-CoA hydratase / 3-hydroxybutyryl-CoA epimerase: HWN34_02445.
3-Hydroxy-5-methylhex-4-enoyl-CoA => 5-Methyl-3-oxo-4-hexenoyl-CoA. 3-Hydroxy-5-methylhex-4-enoyl-CoA + NAD+ <=> 5-Methyl-3-oxo-4-hexenoyl-CoA + NADH + H+ (R08094, EC 1.1.1.35). Catalysed by 3-hydroxyacyl-CoA dehydrogenase / enoyl-CoA hydratase / 3-hydroxybutyryl-CoA epimerase: HWN34_02445.
5-Methyl-3-oxo-4-hexenoyl-CoA => 3-Methylcrotonyl-CoA. 5-Methyl-3-oxo-4-hexenoyl-CoA + CoA <=> 3-Methylcrotonyl-CoA + Acetyl-CoA (R08095, EC 2.3.1.16). Catalysed by acetyl-CoA acyltransferase: HWN34_04515.
cis-2-Methyl-5-isopropylhexa-2,5-dienoyl-CoA => 3-Hydroxy-2,6-dimethyl-5-methylene-heptanoyl-CoA. cis-2-Methyl-5-isopropylhexa-2,5-dienoyl-CoA + H2O <=> 3-Hydroxy-2,6-dimethyl-5-methylene-heptanoyl-CoA (R06411, EC 4.2.1.17). Catalysed by enoyl-CoA hydratase: HWN34_07585; 3-hydroxyacyl-CoA dehydrogenase / enoyl-CoA hydratase / 3-hydroxybutyryl-CoA epimerase: HWN34_02445.
trans-2-Methyl-5-isopropylhexa-2,5-dienoyl-CoA => 3-Hydroxy-2,6-dimethyl-5-methylene-heptanoyl-CoA. trans-2-Methyl-5-isopropylhexa-2,5-dienoyl-CoA + H2O <=> 3-Hydroxy-2,6-dimethyl-5-methylene-heptanoyl-CoA (R06412, EC 4.2.1.17). Catalysed by enoyl-CoA hydratase: HWN34_07585; 3-hydroxyacyl-CoA dehydrogenase / enoyl-CoA hydratase / 3-hydroxybutyryl-CoA epimerase: HWN34_02445.

[Compounds on the reference map, across all species]
Acetyl-CoA; 2-Methylpropanoyl-CoA; (+)-Camphor; (-)-Camphor; 3-(4-Methylpent-3-en-1-yl)pent-2-enedioyl-CoA; Geranial; Geraniol; Geranoyl-CoA; alpha-Pinene-oxide; 5-Oxo-1,2-campholide; (+)-Bornane-2,5-dione; 3-Methylcrotonyl-CoA; (+)-exo-5-Hydroxycamphor; (Z)-2-Methyl-5-isopropylhexa-2,5-dienal; 3-Hydroxy-3-(4-methylpent-3-en-1-yl)glutaryl-CoA; [(1R)-2,2,3-Trimethyl-5-oxocyclopent-3-enyl]acetyl-CoA; cis-Citral; (R)-(+)-Citronellal; beta-Citronellol; Nerol; alpha-Pinene; Pinocarvone; (S)-(-)-Citronellal; (-)-Citronellol; Myrtenol; Myrtenal; Myrtenic acid; Pinocarveol; trans-2-Methyl-5-isopropylhexa-2,5-dienal; trans-2-Methyl-5-isopropylhexa-2,5-dienoic acid; cis-2-Methyl-5-isopropylhexa-2,5-dienoic acid; trans-2-Methyl-5-isopropylhexa-2,5-dienoyl-CoA; cis-2-Methyl-5-isopropylhexa-2,5-dienoyl-CoA; 3-Hydroxy-2,6-dimethyl-5-methylene-heptanoyl-CoA; 2,6-Dimethyl-5-methylene-3-oxo-heptanoyl-CoA; 3-Isopropylbut-3-enoyl-CoA; 3-Isopropyl-3-butenoic acid; Geranic acid; Citronellate; Citronellyl-CoA; trans-Geranyl-CoA; 7-Methyl-3-oxo-6-octenoyl-CoA; (2E)-5-Methylhexa-2,4-dienoyl-CoA; 3-Hydroxy-5-methylhex-4-enoyl-CoA; 5-Methylhex-4-enoyl-CoA; 5-Methyl-3-oxo-4-hexenoyl-CoA; [(1R)-2,2,3-Trimethyl-5-oxocyclopent-3-enyl]acetate; Bornane-2,6-dione; [(2R)-3,3,4-Trimethyl-6-oxo-3,6-dihydro-1H-pyran-2-yl]acetyl-CoA; (+)-6-exo-Hydroxycamphor; (+)-6-endo-Hydroxycamphor; [(1S)-4-Hydroxy-2,2,3-trimethylcyclopent-3-enyl]acetate; (-)-Bornane-2,5-dione; (-)-5-Oxo-1,2-campholide; (-)-3-exo-Hydroxycamphor

[Related pathways]
Valine, leucine and isoleucine degradation
